Organism: Nitrogeniibacter mangrovi M9-3-2, genome GCF_010983895.1 (Betaproteobacteria); 14 of 15 orthologous groups of one pathway present.

- NuoB, NADH:ubiquinone oxidoreductase 20 kD subunit (chain B) or related Fe-S oxidoreductase (COG0377; EC 7.1.1.2): G3580_RS08595 (WP_173764860.1, 158 aa)
- NuoD, NADH:ubiquinone oxidoreductase 49 kD subunit (chain D) (COG0649; EC 7.1.1.2): G3580_RS08605 (WP_267313329.1, 417 aa)
- NuoK, NADH:ubiquinone oxidoreductase subunit 11 or 4L (chain K) (COG0713; EC 7.1.1.2): G3580_RS08640 (WP_173764869.1, 101 aa)
- NuoA, NADH:ubiquinone oxidoreductase subunit 3 (chain A) (COG0838; EC 7.1.1.2): G3580_RS08590 (WP_173764859.1, 124 aa)
- NuoJ, NADH:ubiquinone oxidoreductase subunit 6 (chain J) (COG0839; EC 7.1.1.2): G3580_RS08635 (WP_173764868.1, 200 aa)
- NuoC, NADH:ubiquinone oxidoreductase 27 kD subunit (chain C) (COG0852; EC 7.1.1.2): G3580_RS08600 (WP_173764861.1, 201 aa)
- NuoH, NADH:ubiquinone oxidoreductase subunit 1 (chain H) (COG1005; EC 7.1.1.2): G3580_RS08625 (WP_173764866.1, 349 aa)
- NuoN, NADH:ubiquinone oxidoreductase subunit 2 (chain N) (COG1007; EC 7.1.1.2): G3580_RS08655 (WP_173764872.1, 497 aa)
- NuoM, NADH:ubiquinone oxidoreductase subunit 4 (chain M) (COG1008; EC 7.1.1.2): G3580_RS08650 (WP_173764871.1, 492 aa)
- NuoL, Membrane H+-translocase/NADH:ubiquinone oxidoreductase subunit 5 (chain L)/Multisubunit Na+/H+ antiporter, MnhA subunit (COG1009; EC 7.1.1.2): G3580_RS08645 (WP_173764870.1, 674 aa), G3580_RS12245 (WP_173765900.1, 531 aa), G3580_RS15895 (WP_217424510.1, 488 aa)
- NuoG, NADH dehydrogenase/NADH:ubiquinone oxidoreductase 75 kD subunit (chain G) (COG1034; EC 7.1.1.2): G3580_RS08620 (WP_173764865.1, 780 aa), G3580_RS08685 (WP_173764878.1, 240 aa)
- NuoI, Formate hydrogenlyase subunit 6/NADH:ubiquinone oxidoreductase 23 kD subunit (chain I) (COG1143; EC 7.1.1.2): G3580_RS00950 (WP_173763485.1, 675 aa), G3580_RS08630 (WP_173764867.1, 161 aa), G3580_RS15400 (WP_173766980.1, 82 aa), G3580_RS17810 (WP_173767782.1, 77 aa), G3580_RS18590 (WP_173768064.1, 283 aa), G3580_RS19075 (WP_173768242.1, 63 aa)
- NuoF, NADH:ubiquinone oxidoreductase, NADH-binding 51 kD subunit (chain F) (COG1894; EC 7.1.1.2): G3580_RS08615 (WP_173764864.1, 439 aa), G3580_RS08680 (WP_173764877.1, 601 aa), G3580_RS09980 (WP_173765117.1, 516 aa)
- NuoE, NADH:ubiquinone oxidoreductase 24 kD subunit (chain E) (COG1905; EC 7.1.1.2): G3580_RS08610 (WP_173764863.1, 159 aa), G3580_RS08680 (WP_173764877.1, 601 aa), G3580_RS09985 (WP_173765119.1, 160 aa)
Not found in this genome: NDUFA12 (COG3761)

Pathway or system: NADH dehydrogenase.
